Organism: Alloyangia pacifica YSBP01, genome GCF_003111685.1 (Alphaproteobacteria); 15 of 15 orthologous groups of one pathway present.

- NuoB, NADH:ubiquinone oxidoreductase 20 kD subunit (chain B) or related Fe-S oxidoreductase (COG0377; EC 7.1.1.2): CEW88_RS09155 (WP_193989024.1, 205 aa)
- NuoD, NADH:ubiquinone oxidoreductase 49 kD subunit (chain D) (COG0649; EC 7.1.1.2): CEW88_RS09145 (WP_108966124.1, 406 aa)
- NuoK, NADH:ubiquinone oxidoreductase subunit 11 or 4L (chain K) (COG0713; EC 7.1.1.2): CEW88_RS09070 (WP_108966100.1, 101 aa)
- NuoA, NADH:ubiquinone oxidoreductase subunit 3 (chain A) (COG0838; EC 7.1.1.2): CEW88_RS09160 (WP_108966128.1, 121 aa)
- NuoJ, NADH:ubiquinone oxidoreductase subunit 6 (chain J) (COG0839; EC 7.1.1.2): CEW88_RS09075 (WP_108966102.1, 202 aa)
- NuoC, NADH:ubiquinone oxidoreductase 27 kD subunit (chain C) (COG0852; EC 7.1.1.2): CEW88_RS09150 (WP_108966126.1, 203 aa)
- NuoH, NADH:ubiquinone oxidoreductase subunit 1 (chain H) (COG1005; EC 7.1.1.2): CEW88_RS09090 (WP_108966107.1, 345 aa)
- NuoN, NADH:ubiquinone oxidoreductase subunit 2 (chain N) (COG1007; EC 7.1.1.2): CEW88_RS09055 (WP_108966095.1, 480 aa)
- NuoM, NADH:ubiquinone oxidoreductase subunit 4 (chain M) (COG1008; EC 7.1.1.2): CEW88_RS09060 (WP_108966096.1, 516 aa)
- NuoL, Membrane H+-translocase/NADH:ubiquinone oxidoreductase subunit 5 (chain L)/Multisubunit Na+/H+ antiporter, MnhA subunit (COG1009; EC 7.1.1.2): CEW88_RS09065 (WP_108966098.1, 723 aa), CEW88_RS16420 (WP_108968939.1, 951 aa)
- NuoG, NADH dehydrogenase/NADH:ubiquinone oxidoreductase 75 kD subunit (chain G) (COG1034; EC 7.1.1.2): CEW88_RS09100 (WP_108966110.1, 662 aa)
- NuoI, Formate hydrogenlyase subunit 6/NADH:ubiquinone oxidoreductase 23 kD subunit (chain I) (COG1143; EC 7.1.1.2): CEW88_RS09085 (WP_108966105.1, 164 aa), CEW88_RS22350 (WP_254694582.1, 154 aa), CEW88_RS22365 (WP_108970594.1, 277 aa)
- NuoF, NADH:ubiquinone oxidoreductase, NADH-binding 51 kD subunit (chain F) (COG1894; EC 7.1.1.2): CEW88_RS09120 (WP_108966117.1, 431 aa), CEW88_RS21130 (WP_108970331.1, 564 aa)
- NuoE, NADH:ubiquinone oxidoreductase 24 kD subunit (chain E) (COG1905; EC 7.1.1.2): CEW88_RS21130 (WP_108970331.1, 564 aa)
- NDUFA12, NADH:ubiquinone oxidoreductase NDUFA12 subunit (Leigh syndrome) (COG3761): CEW88_RS10075 (WP_108966438.1, 127 aa)

Pathway or system: NADH dehydrogenase.
